A KEGG organism pathway
Organism: Rissa tridactyla (black-legged kittiwake) (Eukaryotes > Animals > Birds > other Neoaves)
Genes are placed on KEGG's reference pathway by orthology. The organism may not use every step.

[Interactions and regulation (reference wiring, genes placed by orthology)]
* EGF activates EGFR.
* EGFR activates PLCG1/PLCG2/128904950 [PLCG1], 128919233 [STAT5B], CRK/CRKL and SHC1 group (SHC1, SHC2, SHC3, SHC4) by phosphorylation.
* EGFR activates SRC and GRB2.
* PLCG1/PLCG2/128904950 [PLCG1] is linked to CAMK2D group (CAMK2D, CAMK2G, CAMK2A, CAMK2B) via D-myo-Inositol 1,4,5-trisphosphate.
* PLCG1/PLCG2/128904950 [PLCG1] is linked to PRKCA/PRKCB/128903859 [PRKCG] via Diacylglycerol.
* SRC activates PTK2 by phosphorylation.
* CRK/CRKL activates ABL1/ABL2.
* SHC1 group activates GRB2.
* GRB2 activates SOS1/SOS2.
* SOS1/SOS2 activates HRAS/KRAS/NRAS.
* HRAS/KRAS/NRAS activates BRAF/RAF1.
* BRAF/RAF1 activates MAP2K1/MAP2K2 by phosphorylation.
* MAP2K1/MAP2K2 activates MAPK1 by phosphorylation.
* MAPK1 activates MYC by phosphorylation.
* GRB2 activates GAB1.
* GAB1 activates PIK3CB group (PIK3CB, PIK3CA, PIK3CD, PIK3R2, PIK3R1, PIK3R3).
* PIK3CB group is linked to AKT2/AKT3/AKT1 via Phosphatidylinositol-3,4,5-trisphosphate.
* AKT2/AKT3/AKT1 activates MTOR by phosphorylation.
* AKT2/AKT3/AKT1 inhibits GSK3B, 128918286 [CDKN1B] and CDKN1A/128904447 [CDKN1A] by phosphorylation.
* MTOR activates RPS6KB1 by phosphorylation.
* MTOR inhibits EIF4EBP1 by phosphorylation.
* EGFR activates PLCG1/PLCG2/128904950 [PLCG1], CBL/CBLB, 128919233 [STAT5B] and CRK/CRKL by phosphorylation.
* EGFR activates SRC and GRB2.
* AREG activates EGFR.
* BTC activates EGFR and ERBB4.
* ERBB4 activates SHC1 group by phosphorylation.
* ERBB4 activates GRB2 and PIK3CB group.
* ERBB4 activates 128919233 [STAT5B] by phosphorylation.
* HBEGF activates EGFR and ERBB4.
* EREG activates EGFR and ERBB4.
* ERBB2 activates SHC1 group by phosphorylation.
* ERBB2 activates GRB2.
* PAK1 group (PAK1, PAK2, PAK3, PAK4, PAK5, PAK6) acts indirectly on MAP2K4/MAP2K7.
* MAP2K4/MAP2K7 activates MAPK10/MAPK8/MAPK9 by phosphorylation.
* MAPK10/MAPK8/MAPK9 activates JUN by phosphorylation.
* NRG2 activates ERBB3 and ERBB4.
* ERBB3 activates PIK3CB group.
* The complex of ERBB3 + ERBB2 activates SHC1 group by phosphorylation.
* The complex of ERBB3 + ERBB2 activates GRB2.
* NRG3 activates ERBB4.
* NRG4 activates ERBB4.
* The complex of ERBB4 + ERBB2 activates SHC1 group by phosphorylation.
* The complex of ERBB4 + ERBB2 activates GRB2 and PIK3CB group.

[Genes]
* PIK3CB (128911358): phosphatidylinositol 4,5-bisphosphate 3-kinase catalytic subunit beta isoform [K00922; EC 2.7.1.153]
* PIK3CA (128911807): phosphatidylinositol 4,5-bisphosphate 3-kinase catalytic subunit alpha isoform isoform X1 [K00922; EC 2.7.1.153]
* PIK3CD (128918276): phosphatidylinositol 4,5-bisphosphate 3-kinase catalytic subunit delta isoform isoform X1 [K00922; EC 2.7.1.153]
* 128904950: 1-phosphatidylinositol 4,5-bisphosphate phosphodiesterase gamma-1-like [K01116; EC 3.1.4.11]
* PLCG1 (128916476): 1-phosphatidylinositol 4,5-bisphosphate phosphodiesterase gamma-1 isoform X1 [K01116; EC 3.1.4.11]
* PIK3R2 (128900619): phosphoinositide-3-kinase regulatory subunit alpha/beta/delta [K02649]
* PIK3R1 (128902186): phosphoinositide-3-kinase regulatory subunit alpha/beta/delta [K02649]
* PIK3R3 (128913752): phosphoinositide-3-kinase regulatory subunit alpha/beta/delta [K02649]
* PRKCA (128917842): protein kinase C alpha type isoform X1 [K02677; EC 2.7.11.13]
* HRAS (128908943): GTPase HRas [K02833]
* GSK3B (128917695): glycogen synthase kinase-3 beta isoform X1 [K03083; EC 2.7.11.26]
* SOS1 (128907988): son of sevenless [K03099]
* SOS2 (128908624): son of sevenless [K03099]
* EGF (128910553): epidermal growth factor [K04357]
* EGFR (128904866): epidermal growth factor receptor isoform X1 [K04361; EC 2.7.10.1]
* GRB2 (128917872): growth factor receptor-bound protein 2 [K04364]
* BRAF (128904588): serine/threonine-protein kinase B-raf isoform X1 [K04365; EC 2.7.11.1]
* RAF1 (128915881): RAF proto-oncogene serine/threonine-protein kinase isoform X1 [K04366; EC 2.7.11.1]
* MAP2K1 (128914576): dual specificity mitogen-activated protein kinase kinase 1 [K04368; EC 2.7.12.2]
* MAP2K2 (128900734): dual specificity mitogen-activated protein kinase kinase 2 [K04369; EC 2.7.12.2]
* MAPK1 (128917291): mitogen-activated protein kinase 1 [K04371; EC 2.7.11.24]
* MYC (128906254): myc proto-oncogene protein [K04377]
* PAK1 (128905954): serine/threonine-protein kinase PAK 1 [K04409; EC 2.7.11.1]
* PAK2 (128911942): serine/threonine-protein kinase PAK 2 [K04410; EC 2.7.11.1]
* MAP2K4 (128917754): dual specificity mitogen-activated protein kinase kinase 4 isoform X1 [K04430; EC 2.7.12.2]
* MAP2K7 (128901461): LOW QUALITY PROTEIN: dual specificity mitogen-activated protein kinase kinase 7 [K04431; EC 2.7.12.2]
* CRK (128912254): C-crk adapter molecule crk [K04438]
* CRKL (128917046): C-crk adapter molecule crk [K04438]
* MAPK10 (128910018): mitogen-activated protein kinase 10 isoform X1 [K04440; EC 2.7.11.24]
* MAPK8 (128910848): mitogen-activated protein kinase 8 isoform X1 [K04440; EC 2.7.11.24]
* MAPK9 (128916060): mitogen-activated protein kinase 9 isoform X1 [K04440; EC 2.7.11.24]
* JUN (128913682): transcription factor AP-1 [K04448]
* AKT2 (128903863): RAC-beta serine/threonine-protein kinase [K04456; EC 2.7.11.1]
* AKT3 (128906600): RAC-gamma serine/threonine-protein kinase isoform X1 [K04456; EC 2.7.11.1]
* AKT1 (128908904): RAC-alpha serine/threonine-protein kinase isoform X1 [K04456; EC 2.7.11.1]
* CAMK2D (128910153): calcium/calmodulin-dependent protein kinase type II subunit delta isoform X1 [K04515; EC 2.7.11.17]
* CAMK2G (128911707): calcium/calmodulin-dependent protein kinase type II subunit gamma isoform X1 [K04515; EC 2.7.11.17]
* CAMK2A (128916191): calcium/calmodulin-dependent protein kinase type II subunit alpha isoform X1 [K04515; EC 2.7.11.17]
* CAMK2B (128919596): LOW QUALITY PROTEIN: calcium/calmodulin-dependent protein kinase type II subunit beta [K04515; EC 2.7.11.17]
* RPS6KB1 (128912373): ribosomal protein S6 kinase beta-1 [K04688; EC 2.7.11.1]
* CBL (128918584): E3 ubiquitin-protein ligase CBL [K04707; EC 2.3.2.27]
* ERBB2 (128919329): receptor tyrosine-protein kinase erbB-2 [K05083; EC 2.7.10.1]
* ERBB3 (128903188): LOW QUALITY PROTEIN: receptor tyrosine-protein kinase erbB-3 [K05084; EC 2.7.10.1]
* ERBB4 (128912325): receptor tyrosine-protein kinase erbB-4 isoform X1 [K05085; EC 2.7.10.1]
* NRG2 (128916115): neuregulin 2 [K05456]
* NRG3 (128911463): neuregulin 3 [K05457]
* NRG4 (128914691): neuregulin 4 [K05458]
* SRC (128916657): proto-oncogene tyrosine-protein kinase Src [K05704; EC 2.7.10.2]
* PTK2 (128905630): focal adhesion kinase 1 isoform X1 [K05725; EC 2.7.10.2]
* PAK3 (128914974): serine/threonine-protein kinase PAK 3 isoform X1 [K05733; EC 2.7.11.1]
* PAK4 (128901637): serine/threonine-protein kinase PAK 4 isoform X1 [K05734; EC 2.7.11.1]
* PAK6 (128908473): serine/threonine-protein kinase PAK 6 [K05735; EC 2.7.11.1]
* PAK5 (128907022): serine/threonine-protein kinase PAK 5 [K05736; EC 2.7.11.1]
* PLCG2 (128908577): 1-phosphatidylinositol 4,5-bisphosphate phosphodiesterase gamma-2 [K05859; EC 3.1.4.11]
* SHC1 (128900875): SHC-transforming protein 1 [K06279]
* ABL1 (128917456): tyrosine-protein kinase ABL1 isoform X1 [K06619; EC 2.7.10.2]
* 128918286: cyclin-dependent kinase inhibitor 1B [K06624]
* CDKN1A (128900424): cyclin-dependent kinase inhibitor 1A [K06625]
* 128904447: cyclin-dependent kinase inhibitor 1A [K06625]
* MTOR (128918270): serine/threonine-protein kinase mTOR isoform X1 [K07203; EC 2.7.11.1]
* EIF4EBP1 (128900076): eukaryotic translation initiation factor 4E-binding protein 1 [K07205]
* KRAS (128914000): GTPase KRas isoform X1 [K07827]
* NRAS (128900210): GTPase NRas isoform X1 [K07828]
* HBEGF (128916324): heparin-binding EGF-like growth factor [K08523]
* ABL2 (128913883): tyrosine-protein kinase ABL2 isoform X1 [K08887; EC 2.7.10.2]
* GAB1 (128909742): GRB2-associated-binding protein 1 [K09593]
* AREG (128910675): amphiregulin [K09782]
* BTC (128910639): betacellulin [K09783]
* EREG (128910098): epiregulin [K09784]
* 128919233: signal transducer and activator of transcription 5B [K11224]
* SHC2 (128900700): SHC-transforming protein 2 [K17447]
* SHC3 (128902647): SHC-transforming protein 3 [K17448]
* SHC4 (128915243): SHC-transforming protein 4 [K17449]
* PRKCB (128913847): protein kinase C beta type isoform X1 [K19662; EC 2.7.11.13]
* 128903859: LOW QUALITY PROTEIN: protein kinase C gamma type-like [K19663; EC 2.7.11.13]
* CBLB (128904349): E3 ubiquitin-protein ligase CBL-B isoform X1 [K22517; EC 2.3.2.27]

This pathway is ErbB signaling pathway - Rissa tridactyla (black-legged kittiwake).
KEGG pathway rtd04012
Class: Environmental Information Processing > Signal transduction

The ErbB family of receptor tyrosine kinases (RTKs) couples binding of extracellular growth factor ligands to intracellular signaling pathways regulating diverse biologic responses, including proliferation, differentiation, cell motility, and survival. Ligand binding to the four closely related members of this RTK family -epidermal growth factor receptor (EGFR, also known as ErbB-1 or HER1), ErbB-2 (HER2), ErbB-3 (HER3), and ErbB-4 (HER4)-induces the formation of receptor homo- and heterodimers and the activation of the intrinsic kinase domain, resulting in phosphorylation on specific tyrosine residues (pY) within the cytoplasmic tail. Signaling effectors containing binding pockets for pY-containing peptides are recruited to activated receptors and induce the various signaling pathways. The Shc- and/or Grb2-activated mitogen-activated protein kinase (MAPK) pathway is a common target downstream of all ErbB receptors. Similarly, the phosphatidylinositol-3-kinase (PI-3K) pathway is directly or indirectly activated by most ErbBs. Several cytoplasmic docking proteins appear to be recruited by specific ErbB receptors and less exploited by others. These include the adaptors Crk, Nck, the phospholipase C gamma (PLCgamma), the intracellular tyrosine kinase Src, or the Cbl E3 ubiquitin protein ligase.
